External stimuli response > toxic compounds > arsenic > arsenate reductase (HAC)
Vanilla planifolia, MapMan bin assignment (PLAZA 5.0)

Identifier: 26.7.2.2
Parent bin: External stimuli response > toxic compounds > arsenic

Genes assigned to this bin (2):
- HPP92_012960
- HPP92_008457
